# Galactose metabolism - Kaistia sp. 32K
KEGG pathway kai00052
Organism: Kaistia sp. 32K (Prokaryotes > Bacteria > Alphaproteobacteria > Kaistia)
Genes are placed on KEGG's reference pathway by orthology. The organism may not use every step.
Class: Metabolism > Carbohydrate metabolism

Galactonate degradation, De Ley-Doudoroff pathway, galactonate => glycerate-3P (module M00552, complete in this genome):
1) D-Galactonate => 2-Dehydro-3-deoxy-D-galactonate. D-Galactonate <=> 2-Dehydro-3-deoxy-D-galactonate + H2O (R03033, EC 4.2.1.6). Catalysed by galactonate dehydratase: K32_38750, K32_38810, dgoA_2 (K32_40380).
2) 2-Dehydro-3-deoxy-D-galactonate => 2-Dehydro-3-deoxy-6-phospho-D-galactonate. ATP + 2-Dehydro-3-deoxy-D-galactonate <=> ADP + 2-Dehydro-3-deoxy-6-phospho-D-galactonate (R03387, EC 2.7.1.58). Catalysed by 2-dehydro-3-deoxygalactonokinase: K32_04180.
3) 2-Dehydro-3-deoxy-6-phospho-D-galactonate => D-Glyceraldehyde 3-phosphate. 2-Dehydro-3-deoxy-6-phospho-D-galactonate <=> Pyruvate + D-Glyceraldehyde 3-phosphate (R01064, EC 4.1.2.21). Catalysed by 2-dehydro-3-deoxyphosphogalactonate aldolase: dgoA_1 (K32_04170).
4) D-Glyceraldehyde 3-phosphate => 3-Phospho-D-glyceroyl phosphate. D-Glyceraldehyde 3-phosphate + Orthophosphate + NAD+ <=> 3-Phospho-D-glyceroyl phosphate + NADH + H+ (R01061, EC 1.2.1.12). Catalysed by glyceraldehyde 3-phosphate dehydrogenase (phosphorylating): K32_35690.
5) 3-Phospho-D-glyceroyl phosphate => 3-Phospho-D-glycerate. ATP + 3-Phospho-D-glycerate <=> ADP + 3-Phospho-D-glyceroyl phosphate (R01512, EC 2.7.2.3). Catalysed by phosphoglycerate kinase: pgk (K32_35700).

Galactose degradation, Leloir pathway, galactose => alpha-D-glucose-1P (module M00632, partly present):
1) D-Galactose <=> alpha-D-Galactose (R10619, EC 5.1.3.3). Catalysed by aldose 1-epimerase: K32_05750, K32_06680, galM_1 (K32_07480), galM_2 (K32_47800).
2) alpha-D-Galactose => alpha-D-Galactose 1-phosphate. Reaction R01092. No gene is listed for this step.
3) alpha-D-Galactose 1-phosphate + UDP-glucose <=> UDP-alpha-D-galactose + D-Glucose 1-phosphate. Reaction R00955. No gene is listed for this step.
4) UDP-alpha-D-galactose <=> UDP-glucose. UDP-glucose <=> UDP-alpha-D-galactose (R00291, EC 5.1.3.2). Catalysed by UDP-glucose 4-epimerase: K32_19010, K32_36380.

Further reactions:
* Galactitol => D-Tagatose. Galactitol + NAD+ <=> D-Tagatose + NADH + H+ (R02928, EC 1.1.1.16). Catalysed by galactitol 2-dehydrogenase / sorbitol dehydrogenase: K32_38310, K32_49930.
* D-Tagatose <=> D-Tagatose 6-phosphate. ATP + D-Tagatose <=> ADP + D-Tagatose 6-phosphate (R02927, EC 2.7.1.101). Catalysed by tagatose kinase: scrK_1 (K32_22660), scrK_2 (K32_38300).
* D-Tagatose 6-phosphate <=> D-Fructose 6-phosphate (R11623, EC 5.1.3.40). Catalysed by D-tagatose 6-phosphate 4-epimerase: K32_22650, agaZ (K32_38290).
* D-Galactose <=> D-Tagatose (R13545, EC 5.3.1.4). Catalysed by L-arabinose isomerase: K32_06470.
* alpha-D-Glucose <=> alpha-D-Glucose 6-phosphate. ATP + alpha-D-Glucose <=> ADP + alpha-D-Glucose 6-phosphate (R01786, EC 2.7.1.2). Catalysed by glucokinase: glk (K32_46280); glucokinase: K32_09560, K32_20340.
* alpha-D-Galactosyl-(1->3)-1D-myo-inositol <=> D-Galactose + myo-Inositol. alpha-D-Galactosyl-(1->3)-1D-myo-inositol + H2O <=> myo-Inositol + D-Galactose (R01194, EC 3.2.1.22). Catalysed by alpha-galactosidase: melA (K32_40480), K32_40530; alpha-galactosidase: galA (K32_38900).
* Raffinose => Sucrose. Raffinose + H2O <=> D-Galactose + Sucrose (R01103, EC 3.2.1.22). Catalysed by alpha-galactosidase: melA, K32_40530; alpha-galactosidase: galA.
* Sucrose => D-Glucose + D-Fructose. Sucrose + H2O <=> D-Fructose + D-Glucose (R00801, EC 3.2.1.20). Catalysed by alpha-glucosidase: K32_04240.
* Melibiose => D-Galactose + D-Glucose. Melibiose + H2O <=> D-Galactose + D-Glucose (R01101, EC 3.2.1.22). Catalysed by alpha-galactosidase: melA, K32_40530; alpha-galactosidase: galA.
* Stachyose => D-Galactose + Raffinose. Stachyose + H2O <=> Raffinose + D-Galactose (R03634, EC 3.2.1.22). Catalysed by alpha-galactosidase: melA, K32_40530; alpha-galactosidase: galA.
* D-Gal alpha 1->6D-Gal alpha 1->6D-Glucose => Melibiose + D-Galactose. D-Gal alpha 1->6D-Gal alpha 1->6D-Glucose + H2O <=> D-Galactose + Melibiose (R05549, EC 3.2.1.22). Catalysed by alpha-galactosidase: melA, K32_40530; alpha-galactosidase: galA.
* D-Glucose 1-phosphate <=> UDP-glucose. UTP + D-Glucose 1-phosphate <=> Diphosphate + UDP-glucose (R00289, EC 2.7.7.9). Catalysed by UTP--glucose-1-phosphate uridylyltransferase: K32_36400.
* D-Glucose 1-phosphate <=> alpha-D-Glucose 6-phosphate (R00959, EC 5.4.2.2). Catalysed by phosphoglucomutase: celB_1 (K32_25080); phosphomannomutase / phosphoglucomutase: K32_47810.
* 3-beta-D-Galactosyl-sn-glycerol <=> Glycerol + D-Galactose. 3-beta-D-Galactosyl-sn-glycerol + H2O <=> D-Galactose + Glycerol (R01104, EC 3.2.1.22). Catalysed by alpha-galactosidase: melA, K32_40530; alpha-galactosidase: galA.
* Epimelibiose <=> D-Mannose + D-Galactose. Epimelibiose + H2O <=> D-Mannose + D-Galactose (R01329, EC 3.2.1.22). Catalysed by alpha-galactosidase: melA, K32_40530; alpha-galactosidase: galA.
* Melibiitol <=> D-Sorbitol + D-Galactose. Melibiitol + H2O <=> D-Sorbitol + D-Galactose (R02926, EC 3.2.1.22). Catalysed by alpha-galactosidase: melA, K32_40530; alpha-galactosidase: galA.

Modules complete in this genome:
* Galactonate degradation, De Ley-Doudoroff pathway, galactonate => glycerate-3P (M00552)
